Porphyrin metabolism - Gluconobacter oxydans H24
KEGG pathway goh00860
Organism: Gluconobacter oxydans H24 (Prokaryotes > Bacteria > Alphaproteobacteria > Gluconobacter)
Genes are placed on KEGG's reference pathway by orthology. The organism may not use every step.
Class: Metabolism > Metabolism of cofactors and vitamins

## Cobalamin biosynthesis, cobyrinate a,c-diamide => cobalamin (module M00122, complete in this genome)
Step 1: Cob(II)yrinate a,c diamide => Adenosyl cobyrinate a,c diamide. 2 ATP + 2 Cob(II)yrinate a,c diamide + [Reduced NADPH---hemoprotein reductase] <=> 2 Triphosphate + 2 Adenosyl cobyrinate a,c diamide + [Oxidized NADPH---hemoprotein reductase] (R12184, EC 2.5.1.17). Catalysed by cob(I)alamin adenosyltransferase: B932_2296; cob(I)alamin adenosyltransferase: B932_2903.
Step 2: Adenosyl cobyrinate a,c diamide => Adenosyl cobyrinate hexaamide. Adenosyl cobyrinate a,c diamide + 4 L-Glutamine + 4 ATP + 4 H2O <=> Adenosyl cobyrinate hexaamide + 4 L-Glutamate + 4 Orthophosphate + 4 ADP (R05225, EC 6.3.5.10). Catalysed by adenosylcobyric acid synthase: B932_2902.
Step 3: Adenosyl cobyrinate hexaamide => Adenosyl cobinamide. ATP + Adenosyl cobyrinate hexaamide + (R)-1-Aminopropan-2-ol <=> ADP + Orthophosphate + Adenosyl cobinamide (R07302, EC 6.3.1.10). Catalysed by cobalamin biosynthesis protein CobC: B932_2899; adenosylcobinamide-phosphate synthase: B932_2901.
Step 4: Adenosyl cobinamide => Adenosyl cobinamide phosphate. Adenosyl cobinamide + ATP <=> Adenosyl cobinamide phosphate + ADP (R05221, EC 2.7.1.156). Catalysed by adenosylcobinamide kinase / adenosylcobinamide-phosphate guanylyltransferase: B932_2917. Alternatively: Adenosyl cobinamide + GTP <=> Adenosyl cobinamide phosphate + GDP (R06558, EC 2.7.1.156). Catalysed by adenosylcobinamide kinase / adenosylcobinamide-phosphate guanylyltransferase: B932_2917.
- Alternative to steps 3-4: Adenosyl cobyrinate hexaamide => Adenosyl cobinamide phosphate. Adenosyl cobyrinate hexaamide + D-1-Aminopropan-2-ol O-phosphate + ATP <=> Adenosyl cobinamide phosphate + ADP + Orthophosphate (R06529, EC 6.3.1.10). Catalysed by cobalamin biosynthesis protein CobC: B932_2899; adenosylcobinamide-phosphate synthase: B932_2901.
Step 5: Adenosyl cobinamide phosphate => Adenosine-GDP-cobinamide. Adenosyl cobinamide phosphate + GTP <=> Adenosine-GDP-cobinamide + Diphosphate (R05222, EC 2.7.7.62). Catalysed by adenosylcobinamide kinase / adenosylcobinamide-phosphate guanylyltransferase: B932_2917.
Step 6: New starting compound: Dimethylbenzimidazole => N1-(5-Phospho-alpha-D-ribosyl)-5,6-dimethylbenzimidazole. Nicotinate D-ribonucleotide + Dimethylbenzimidazole <=> Nicotinate + N1-(5-Phospho-alpha-D-ribosyl)-5,6-dimethylbenzimidazole + H+ (R04148, EC 2.4.2.21). Catalysed by nicotinate-nucleotide--dimethylbenzimidazole phosphoribosyltransferase: B932_2918.
Step 7: N1-(5-Phospho-alpha-D-ribosyl)-5,6-dimethylbenzimidazole => alpha-Ribazole. N1-(5-Phospho-alpha-D-ribosyl)-5,6-dimethylbenzimidazole + H2O <=> alpha-Ribazole + Orthophosphate (R04594, EC 3.1.3.73). Catalysed by alpha-ribazole phosphatase: B932_1087, B932_2922.
Step 8: Adenosine-GDP-cobinamide + alpha-Ribazole => Cobamide coenzyme. Cobamide coenzyme + GMP <=> Adenosine-GDP-cobinamide + alpha-Ribazole (R05223, EC 2.7.8.26). Catalysed by adenosylcobinamide-GDP ribazoletransferase: B932_2919.

## Cobalamin biosynthesis, anaerobic, uroporphyrinogen III => sirohydrochlorin => cobyrinate a,c-diamide (module M00924, partly present)
Step 1: Uroporphyrinogen III => Precorrin 2. 2 S-Adenosyl-L-methionine + Uroporphyrinogen III <=> 2 S-Adenosyl-L-homocysteine + Precorrin 2 (R03194, EC 2.1.1.107). Catalysed by uroporphyrin-III C-methyltransferase / precorrin-2 dehydrogenase / sirohydrochlorin ferrochelatase: B932_3453.
Step 2: Precorrin 2 => Sirohydrochlorin. Precorrin 2 + NAD+ <=> Sirohydrochlorin + NADH + H+ (R03947, EC 1.3.1.76). Catalysed by uroporphyrin-III C-methyltransferase / precorrin-2 dehydrogenase / sirohydrochlorin ferrochelatase: B932_3453.
Step 3: Sirohydrochlorin => Cobalt-sirohydrochlorin. Reaction R05807. No gene is listed for this step.
Step 4: Cobalt-sirohydrochlorin => Cobalt-factor III. Cobalt-sirohydrochlorin + S-Adenosyl-L-methionine <=> Cobalt-factor III + S-Adenosyl-L-homocysteine (R05808, EC 2.1.1.151). Catalysed by precorrin-2/cobalt-factor-2 C20-methyltransferase: B932_2911.
Step 5: Cobalt-factor III => Cobalt-precorrin 4. S-Adenosyl-L-methionine + Cobalt-factor III + Reduced acceptor <=> S-Adenosyl-L-homocysteine + Cobalt-precorrin 4 + Acceptor (R11580, EC 2.1.1.272). Catalysed by precorrin-3B C17-methyltransferase / cobalt-factor III methyltransferase: B932_2910.
Step 6: Cobalt-precorrin 4 => Cobalt-precorrin 5A. Cobalt-precorrin 4 + S-Adenosyl-L-methionine <=> Cobalt-precorrin 5A + S-Adenosyl-L-homocysteine (R05810, EC 2.1.1.271). Catalysed by precorrin-4/cobalt-precorrin-4 C11-methyltransferase: B932_2906.
Step 7: Cobalt-precorrin 5A => Cobalt-precorrin 5B. Cobalt-precorrin 5A + H2O <=> Cobalt-precorrin 5B + Acetaldehyde (R07772, EC 3.7.1.12). Catalysed by cobalt-precorrin 5A hydrolase: B932_2907.
Step 8: Cobalt-precorrin 5B => Cobalt-precorrin 6. Cobalt-precorrin 5B + S-Adenosyl-L-methionine <=> Cobalt-precorrin 6 + S-Adenosyl-L-homocysteine (R07773, EC 2.1.1.195). Catalysed by cobalt-precorrin-5B (C1)-methyltransferase: B932_2905.
Step 9: Cobalt-precorrin 6 => Cobalt-dihydro-precorrin 6. Cobalt-precorrin 6 + NADH + H+ <=> Cobalt-dihydro-precorrin 6 + NAD+ (R05812, EC 1.3.1.106). Catalysed by precorrin-6A/cobalt-precorrin-6A reductase: B932_2909.
Step 10: Cobalt-dihydro-precorrin 6 => Cobalt-precorrin 7. Cobalt-dihydro-precorrin 6 + S-Adenosyl-L-methionine <=> Cobalt-precorrin 7 + S-Adenosyl-L-homocysteine + CO2 (R07774, EC 2.1.1.196). Catalysed by precorrin-6B C5,15-methyltransferase / cobalt-precorrin-6B C5,C15-methyltransferase: B932_2908.
Step 11: Cobalt-precorrin 7 => Cobalt-precorrin 8. Cobalt-precorrin 7 + S-Adenosyl-L-methionine <=> Cobalt-precorrin 8 + S-Adenosyl-L-homocysteine (R07775, EC 2.1.1.289). Catalysed by precorrin-6B C5,15-methyltransferase / cobalt-precorrin-6B C5,C15-methyltransferase: B932_2908.
Step 12: Cobalt-precorrin 8 <=> Cobyrinate (R05814, EC 5.4.99.60). Catalysed by precorrin-8X/cobalt-precorrin-8 methylmutase: B932_2912.
Step 13: Cobyrinate => Cob(II)yrinate a,c diamide. Cobyrinate + 2 L-Glutamine + 2 ATP + 2 H2O <=> Cob(II)yrinate a,c diamide + 2 L-Glutamate + 2 ADP + 2 Orthophosphate (R05815, EC 6.3.5.11). Catalysed by cobyrinic acid a,c-diamide synthase: B932_2904.

## Cobalamin biosynthesis, aerobic, uroporphyrinogen III => precorrin 2 => cobyrinate a,c-diamide (module M00925, partly present)
Step 1: Uroporphyrinogen III => Precorrin 2. Reaction R03194 (B932_3453), as in step 1 of module M00924.
Step 2: Precorrin 2 => Precorrin 3A. S-Adenosyl-L-methionine + Precorrin 2 <=> S-Adenosyl-L-homocysteine + Precorrin 3A + H+ (R03948, EC 2.1.1.130). Catalysed by precorrin-2/cobalt-factor-2 C20-methyltransferase: B932_2911.
Step 3: Precorrin 3A => Precorrin 3B. Precorrin 3A + Oxygen + NADH + H+ <=> Precorrin 3B + NAD+ + H2O (R05217, EC 1.14.13.83). Catalysed by precorrin-3B synthase: B932_2913.
Step 4: Precorrin 3B => Precorrin 4. S-Adenosyl-L-methionine + Precorrin 3B <=> S-Adenosyl-L-homocysteine + Precorrin 4 (R05180, EC 2.1.1.131). Catalysed by precorrin-3B C17-methyltransferase / cobalt-factor III methyltransferase: B932_2910.
Step 5: Precorrin 4 => Precorrin 5. S-Adenosyl-L-methionine + Precorrin 4 <=> S-Adenosyl-L-homocysteine + Precorrin 5 (R05181, EC 2.1.1.133). Catalysed by precorrin-4/cobalt-precorrin-4 C11-methyltransferase: B932_2906.
Step 6: Precorrin 5 => Precorrin 6X. Reaction R05219. No gene is listed for this step.
Step 7: Precorrin 6X => Precorrin 6Y. Precorrin 6Y + NADP+ <=> Precorrin 6X + NADPH + H+ (R05150, EC 1.3.1.54). Catalysed by precorrin-6A/cobalt-precorrin-6A reductase: B932_2909.
Step 8: Precorrin 6Y => Precorrin 8X. 2 S-Adenosyl-L-methionine + Precorrin 6Y <=> 2 S-Adenosyl-L-homocysteine + Precorrin 8X + CO2 (R05149, EC 2.1.1.132). Catalysed by precorrin-6B C5,15-methyltransferase / cobalt-precorrin-6B C5,C15-methyltransferase: B932_2908.
Step 9: Precorrin 8X <=> Hydrogenobyrinate (R05177, EC 5.4.99.61). Catalysed by precorrin-8X/cobalt-precorrin-8 methylmutase: B932_2912.
Step 10: Hydrogenobyrinate => Hydrogenobyrinate a,c diamide. Hydrogenobyrinate + 2 L-Glutamine + 2 ATP + 2 H2O <=> Hydrogenobyrinate a,c diamide + 2 Orthophosphate + 2 L-Glutamate + 2 ADP (R05224, EC 6.3.5.9). Catalysed by cobyrinic acid a,c-diamide synthase: B932_2904.
Step 11: Hydrogenobyrinate a,c diamide => Cob(II)yrinate a,c diamide. Hydrogenobyrinate a,c diamide + Cobalt ion + ATP + H2O <=> Cob(II)yrinate a,c diamide + Orthophosphate + ADP + H+ (R05227, EC 6.6.1.2). Catalysed by cobaltochelatase CobN: B932_2914; cobaltochelatase CobS: B932_2475; cobaltochelatase CobT: B932_2474.

## Heme biosynthesis, plants and bacteria, glutamate => heme (module M00121, partly present)
Step 1: L-Glutamate => L-Glutamyl-tRNA(Glu). tRNA(Glu) + L-Glutamate + ATP <=> L-Glutamyl-tRNA(Glu) + Diphosphate + AMP (R05578, EC 6.1.1.17). Catalysed by glutamyl-tRNA synthetase: B932_0303, B932_0855.
Step 2: L-Glutamyl-tRNA(Glu) => (S)-4-Amino-5-oxopentanoate. Reaction R04109. No gene is listed for this step.
Step 3: (S)-4-Amino-5-oxopentanoate => 5-Aminolevulinate. Reaction R02272. No gene is listed for this step.
Step 4: 5-Aminolevulinate => Porphobilinogen. 2 5-Aminolevulinate <=> Porphobilinogen + 2 H2O (R00036, EC 4.2.1.24). Catalysed by porphobilinogen synthase: B932_2689.
Step 5: Porphobilinogen => Hydroxymethylbilane. 4 Porphobilinogen + H2O <=> Hydroxymethylbilane + 4 Ammonia (R00084, EC 2.5.1.61). Catalysed by hydroxymethylbilane synthase: B932_0106.
Step 6: Hydroxymethylbilane => Uroporphyrinogen III. Hydroxymethylbilane <=> Uroporphyrinogen III + H2O (R03165, EC 4.2.1.75). Catalysed by uroporphyrinogen-III synthase: B932_0105.
Step 7: Uroporphyrinogen III => Coproporphyrinogen III. Uroporphyrinogen III <=> Coproporphyrinogen III + 4 CO2 (R03197, EC 4.1.1.37). Catalysed by uroporphyrinogen decarboxylase: B932_1109.
Step 8: Coproporphyrinogen III => Protoporphyrinogen IX. Coproporphyrinogen III + Oxygen <=> Protoporphyrinogen IX + 2 CO2 + 2 H2O (R03220, EC 1.3.3.3). Catalysed by coproporphyrinogen III oxidase: B932_0086.
Step 9: Protoporphyrinogen IX => Protoporphyrin. Protoporphyrinogen IX + 3 Acceptor <=> Protoporphyrin + 3 Reduced acceptor (R12605, EC 1.3.99.-). Catalysed by protoporphyrinogen IX oxidase: B932_1111.
Step 10: Protoporphyrin => Heme. Protoporphyrin + Fe2+ <=> Heme + 2 H+ (R00310, EC 4.98.1.1). Catalysed by protoporphyrin/coproporphyrin ferrochelatase: B932_1294.

## Further reactions
- Coproporphyrin III => Fe-coproporphyrin III. Fe-coproporphyrin III + 2 H+ <=> Coproporphyrin III + Fe2+ (R11329, EC 4.99.1.9). Catalysed by protoporphyrin/coproporphyrin ferrochelatase: B932_1294.
- Glycine => 5-Aminolevulinate. Succinyl-CoA + Glycine <=> 5-Aminolevulinate + CoA + CO2 (R00830, EC 2.3.1.37). Catalysed by 5-aminolevulinate synthase: B932_0401.
- Sirohydrochlorin => Siroheme. Siroheme + 2 H+ <=> Fe2+ + Sirohydrochlorin (R02864, EC 4.99.1.4). Catalysed by uroporphyrin-III C-methyltransferase / precorrin-2 dehydrogenase / sirohydrochlorin ferrochelatase: B932_3453.
- Cob(I)yrinate a,c diamide => Adenosyl cobyrinate a,c diamide. Cob(I)yrinate a,c diamide + ATP <=> Adenosyl cobyrinate a,c diamide + Triphosphate (R05220, EC 2.5.1.17). Catalysed by cob(I)alamin adenosyltransferase: B932_2296; cob(I)alamin adenosyltransferase: B932_2903.
- Uroporphyrinogen I => Coproporphyrinogen I. Uroporphyrinogen I <=> Coproporphyrinogen I + 4 CO2 (R04972, EC 4.1.1.37). Catalysed by uroporphyrinogen decarboxylase: B932_1109.
- Fe2+ => Fe3+. Oxygen + 4 Fe2+ + 4 H+ <=> 4 Fe3+ + 2 H2O (R00078, EC 1.16.3.1). Catalysed by bacterioferritin: B932_0943.
- Heme => Heme O. Heme + H2O + trans,trans-Farnesyl diphosphate <=> Heme O + Diphosphate (R07411, EC 2.5.1.141). Catalysed by heme o synthase: B932_0127.
- Heme => Biliverdin-IX-delta + Fe2+. Heme + 3 Reduced acceptor + 3 Oxygen <=> Biliverdin-IX-delta + CO + Fe2+ + 3 Acceptor + 3 H2O (R11816, EC 1.14.99.58). Catalysed by heme oxygenase (biliverdin-IX-beta and delta-forming): B932_3435.
- Heme => Biliverdin-IX-beta + Fe2+. Heme + 3 Reduced acceptor + 3 Oxygen <=> Biliverdin-IX-beta + CO + Fe2+ + 3 Acceptor + 3 H2O (R11817, EC 1.14.99.58). Catalysed by heme oxygenase (biliverdin-IX-beta and delta-forming): B932_3435.
- Cob(I)alamin => Cobamide coenzyme. ATP + Cob(I)alamin <=> Triphosphate + Cobamide coenzyme (R01492, EC 2.5.1.17). Catalysed by cob(I)alamin adenosyltransferase: B932_2296; cob(I)alamin adenosyltransferase: B932_2903.
- Cobinamide => Adenosyl cobinamide. ATP + Cobinamide <=> Triphosphate + Adenosyl cobinamide (R07268, EC 2.5.1.17). Catalysed by cob(I)alamin adenosyltransferase: B932_2296; cob(I)alamin adenosyltransferase: B932_2903.

## Modules complete in this genome
- Cobalamin biosynthesis, cobyrinate a,c-diamide => cobalamin (M00122)
